Organism: Utricularia gibba
Source: MapMan bin assignment (PLAZA 5.0)

Genes assigned to this bin (1):
- unitig_26.g9696

MapMan bin: Cell cycle organisation > germline development > gamete fusion > gamete membrane fusogen (HAP2)
Identifier: 13.7.2.1
Parent bin: Cell cycle organisation > germline development > gamete fusion
